D-alanine biosynthesis in Chryseobacterium taklimakanense

Class: Amino-acid biosynthesis. Proteins placed by automatic annotation (unreviewed entries).

Sub-pathway: D-alanine from L-alanine
Step 1 of 1: alanine racemase (EC 5.1.1.1). Genes: alr (SAMEA4412677_01641, A0A239XJG1)
  L-alanine = D-alanine [RHEA:20249]
